Pathway: Glycerolipid metabolism - Pantoea jilinensis
KEGG pathway pji00561
Organism: Pantoea jilinensis (Prokaryotes > Bacteria > Enterobacteria > Pantoea)
Projected from a reference pathway through KEGG orthologs, so not all of it need apply to this organism.
Only part of this genome's gene assignments is listed here.
Class: Metabolism > Lipid metabolism

## Reactions
- sn-Glycerol 3-phosphate => 1-Acyl-sn-glycerol 3-phosphate. sn-Glycerol 3-phosphate + Acyl-CoA <=> 1-Acyl-sn-glycerol 3-phosphate + CoA (R00851, EC 2.3.1.15). Catalysed by glycerol-3-phosphate O-acyltransferase: plsB (KTJ90_17750).
- 1-Acyl-sn-glycerol 3-phosphate => Phosphatidate. Phosphatidate + CoA <=> 1-Acyl-sn-glycerol 3-phosphate + Acyl-CoA (R02241, EC 2.3.1.51). Catalysed by 1-acyl-sn-glycerol-3-phosphate acyltransferase: KTJ90_03165.
- Acyl phosphate + sn-Glycerol 3-phosphate => 1-Acyl-sn-glycerol 3-phosphate. Acyl phosphate + sn-Glycerol 3-phosphate <=> 1-Acyl-sn-glycerol 3-phosphate + Orthophosphate (R12241, EC 2.3.1.275). Catalysed by acyl phosphate:glycerol-3-phosphate acyltransferase: plsY (KTJ90_03045).
- 1,2-Diacyl-sn-glycerol => Phosphatidate. ATP + 1,2-Diacyl-sn-glycerol <=> ADP + Phosphatidate (R02240, EC 2.7.1.107). Catalysed by diacylglycerol kinase (ATP): KTJ90_17745.
- D-Glyceraldehyde <=> D-Glycerate. D-Glyceraldehyde + NAD+ + H2O <=> D-Glycerate + NADH + H+ (R01752, EC 1.2.1.3). Catalysed by aldehyde dehydrogenase (NAD+): KTJ90_07060.
- Acyl-[acyl-carrier protein] => Acyl phosphate. Acyl-[acyl-carrier protein] + Orthophosphate <=> Acyl phosphate + Acyl-carrier protein (R12240, EC 2.3.1.274). Catalysed by phosphate acyltransferase: plsX (KTJ90_12015).
